Organism: Microbispora bryophytorum. Proteins placed by automatic annotation (unreviewed entries).

Sub-pathway: IMP from hypoxanthine
Step 1 of 1: hypoxanthine phosphoribosyltransferase (EC 2.4.2.8). Genes: GCM10011574_68490 (A0A8H9H665)
  IMP + diphosphate = hypoxanthine + 5-phospho-alpha-D-ribose 1-diphosphate [RHEA:17973]
  GMP + diphosphate = guanine + 5-phospho-alpha-D-ribose 1-diphosphate [RHEA:25424]

Pathway: IMP biosynthesis via salvage pathway (purine metabolism) in Microbispora bryophytorum.
